# Exopolysaccharide biosynthesis - Chloracidobacterium thermophilum
KEGG pathway ctm00543
Organism: Chloracidobacterium thermophilum (Prokaryotes > Bacteria > Acidobacteriota > Chloracidobacterium)
The steps and any description are KEGG's general ones. This genome's genes are matched to them by orthology.
Class: Metabolism > Glycan biosynthesis and metabolism

Extracellular polysaccharides or exopolysaccharides (EPS) are diverse macromolecules synthesized by microorganisms and secreted into the surrounding environment. Major parts of biofilms for bacterial communities are formed by exopolysaccharides, such as colonic acid, alginate, Psl polysaccharide, poly-N-acetyl-glucosamine and vibrio polysaccharide. Other examples of EPSs include amylovoran and stewartan in plant-pathogenic bacteria, as well as industrially used xanthan.

## Genes
Cabther_B0226: Acetyltransferase (isoleucine patch superfamily) [K03818; EC 2.3.1.-]
Cabther_B0691: UDP-N-acetylmuramyl pentapeptide phosphotransferase/UDP-N-acetylglucosamine-1-phosphate transferase [K02851; EC 2.7.8.33, 2.7.8.35]
Cabther_A2049: serine O-acetyltransferase [K00640; EC 2.3.1.30]
